Organism: Flavobacterium cyanobacteriorum. Proteins placed by automatic annotation (unreviewed entries).

Sub-pathway: phosphatidylethanolamine from CDP-diacylglycerol
Step 2 of 2: phosphatidylserine decarboxylase (EC 4.1.1.65). Genes: psd (CHU92_15000, A0A255YRY2)
  a 1,2-diacyl-sn-glycero-3-phospho-L-serine + H(+) = a 1,2-diacyl-sn-glycero-3-phosphoethanolamine + CO2 [RHEA:20828]

Pathway: phosphatidylethanolamine biosynthesis (phospholipid metabolism) in Flavobacterium cyanobacteriorum.
